Pathway: One carbon pool by folate - Pollicipes pollicipes (gooseneck barnacle)
KEGG pathway ppoi00670
Organism: Pollicipes pollicipes (gooseneck barnacle) (Eukaryotes > Animals > other Arthropods > Crustaceans)
Projected from a reference pathway through KEGG orthologs, so not all of it need apply to this organism.
Class: Metabolism > Metabolism of cofactors and vitamins

C1-unit interconversion, eukaryotes (module M00141, complete in this genome)
1) Tetrahydrofolate <=> 5,10-Methylenetetrahydrofolate. 5,10-Methylenetetrahydrofolate + Glycine + H2O <=> Tetrahydrofolate + L-Serine (R00945, EC 2.1.2.1). Catalysed by glycine hydroxymethyltransferase: 119095392, 119095400, 119102210, 119102641.
2) 5,10-Methylenetetrahydrofolate <=> 5,10-Methenyltetrahydrofolate. 5,10-Methylenetetrahydrofolate + NADP+ <=> 5,10-Methenyltetrahydrofolate + NADPH (R01220, EC 1.5.1.5). Catalysed by methylenetetrahydrofolate dehydrogenase (NADP+) / methenyltetrahydrofolate cyclohydrolase / formyltetrahydrofolate synthetase: pug (119093705), 119094102.
3) 5,10-Methenyltetrahydrofolate <=> 10-Formyltetrahydrofolate. 5,10-Methenyltetrahydrofolate + H2O <=> 10-Formyltetrahydrofolate + H+ (R01655, EC 3.5.4.9). Catalysed by methylenetetrahydrofolate dehydrogenase (NADP+) / methenyltetrahydrofolate cyclohydrolase / formyltetrahydrofolate synthetase: pug, 119094102.
4) 10-Formyltetrahydrofolate <=> Tetrahydrofolate. Tetrahydrofolate + Formate + ATP <=> ADP + Orthophosphate + 10-Formyltetrahydrofolate (R00943, EC 6.3.4.3). Catalysed by methylenetetrahydrofolate dehydrogenase (NADP+) / methenyltetrahydrofolate cyclohydrolase / formyltetrahydrofolate synthetase: pug, 119094102.

Methionine degradation (module M00035, complete in this genome)
1) L-Methionine => S-Adenosyl-L-methionine. Orthophosphate + Diphosphate + S-Adenosyl-L-methionine <=> ATP + L-Methionine + H2O (R00177, EC 2.5.1.6). Catalysed by S-adenosylmethionine synthetase: 119090713, 119091578, 119091579, 119091874, 119104579, 119104584, 119104631.
2) S-Adenosyl-L-methionine => S-Adenosyl-L-homocysteine. S-Adenosyl-L-methionine + DNA cytosine <=> S-Adenosyl-L-homocysteine + 5-Methylcytosine in DNA (R04858, EC 2.1.1.37). Catalysed by DNA (cytosine-5)-methyltransferase 1: 119100546, 119100549, 119100553.
3) S-Adenosyl-L-homocysteine => L-Homocysteine. S-Adenosyl-L-homocysteine + H2O <=> Adenosine + L-Homocysteine (R00192, EC 3.13.2.1). Catalysed by adenosylhomocysteinase: 119090437, Ahcy (119096745), 119111605, 119111932.
4) L-Serine + L-Homocysteine => L-Cystathionine. L-Serine + L-Homocysteine <=> L-Cystathionine + H2O (R01290, EC 4.2.1.22). Catalysed by cystathionine beta-synthase: 119094271, 119104924.

Betaine metabolism, animals, betaine => glycine (module M00974, complete in this genome)
1) Betaine => N,N-Dimethylglycine. Betaine + L-Homocysteine <=> N,N-Dimethylglycine + L-Methionine (R02821, EC 2.1.1.5). Catalysed by betaine-homocysteine S-methyltransferase: 119090929, 119094136, 119096867.
2) N,N-Dimethylglycine => Sarcosine. N,N-Dimethylglycine + Tetrahydrofolate + Electron-transferring flavoprotein <=> Sarcosine + 5,10-Methylenetetrahydrofolate + Reduced electron-transferring flavoprotein (R01565, EC 1.5.8.4). Catalysed by dimethylglycine dehydrogenase: 119096221, 119096222.
3) Sarcosine => Glycine. Sarcosine + Tetrahydrofolate + Electron-transferring flavoprotein <=> Glycine + 5,10-Methylenetetrahydrofolate + Reduced electron-transferring flavoprotein (R00611, EC 1.5.8.3). Catalysed by sarcosine dehydrogenase: Sardh (119103280).

Further reactions
* L-Cystathionine => L-Cysteine. L-Cystathionine + H2O <=> L-Cysteine + Ammonia + 2-Oxobutanoate (R01001, EC 4.4.1.1). Catalysed by cystathionine gamma-lyase: 119096316, 119097133, 119097186, Cth (119107061).
* Betaine aldehyde => Betaine. Betaine aldehyde + NAD+ + H2O <=> Betaine + NADH + 2 H+ (R02565, EC 1.2.1.8). Catalysed by aldehyde dehydrogenase family 7 member A1: Aldh7A1 (119109448).
* Betaine aldehyde => Betaine. Betaine aldehyde + NADP+ + H2O <=> Betaine + NADPH + 2 H+ (R02566, EC 1.2.1.8). Catalysed by aldehyde dehydrogenase family 7 member A1: Aldh7A1.
* Tetrahydrofolate <=> 5,10-Methylenetetrahydrofolate. [Protein]-S8-aminomethyldihydrolipoyllysine + Tetrahydrofolate <=> Dihydrolipoylprotein + 5,10-Methylenetetrahydrofolate + Ammonia (R04125, EC 2.1.2.10). Catalysed by glycine cleavage system T protein (aminomethyltransferase): 119109116.
* Dihydrofolate <=> Tetrahydrofolate. Tetrahydrofolate + NAD+ <=> Dihydrofolate + NADH + H+ (R00936, EC 1.5.1.3). Catalysed by dihydrofolate reductase: 119103483, 119103498, 119103783.
* Dihydrofolate <=> Tetrahydrofolate. Tetrahydrofolate + NADP+ <=> Dihydrofolate + NADPH + H+ (R00939, EC 1.5.1.3). Catalysed by dihydrofolate reductase: 119103483, 119103498, 119103783.
* 5,10-Methenyltetrahydrofolate => Folinic acid. Folinic acid <=> 5,10-Methenyltetrahydrofolate + H2O (R02300, EC 2.1.2.10). Catalysed by glycine cleavage system T protein (aminomethyltransferase): 119109116.
* Folinic acid => 5,10-Methenyltetrahydrofolate. ATP + Folinic acid + H+ <=> ADP + Orthophosphate + 5,10-Methenyltetrahydrofolate (R02301, EC 6.3.3.2). Catalysed by 5-formyltetrahydrofolate cyclo-ligase: Mthfs (119101089).
* 5,10-Methenyltetrahydrofolate <=> 5-Formiminotetrahydrofolate. 5-Formiminotetrahydrofolate + H+ <=> 5,10-Methenyltetrahydrofolate + Ammonia (R02302, EC 4.3.1.4). Catalysed by glutamate formiminotransferase / formiminotetrahydrofolate cyclodeaminase: 119096717, 119096863.
* 5-Formiminotetrahydrofolate <=> Tetrahydrofolate. 5-Formiminotetrahydrofolate + L-Glutamate <=> Tetrahydrofolate + N-Formimino-L-glutamate (R02287, EC 2.1.2.5). Catalysed by glutamate formiminotransferase / formiminotetrahydrofolate cyclodeaminase: 119096717, 119096863.
* 5,10-Methenyltetrahydrofolate => Tetrahydrofolate. 5'-Phosphoribosylglycinamide + 5,10-Methenyltetrahydrofolate + H2O <=> 5'-Phosphoribosyl-N-formylglycinamide + Tetrahydrofolate (R04326, EC 2.1.2.2). Catalysed by phosphoribosylamine--glycine ligase / phosphoribosylglycinamide formyltransferase / phosphoribosylformylglycinamidine cyclo-ligase: 119097321, 119097323.
* Folinic acid => Tetrahydrofolate. Folinic acid + L-Glutamate <=> Tetrahydrofolate + N-Formyl-L-glutamate (R03189, EC 2.1.2.5). Catalysed by glutamate formiminotransferase / formiminotetrahydrofolate cyclodeaminase: 119096717, 119096863.
* 10-Formyltetrahydrofolate => Tetrahydrofolate. 10-Formyltetrahydrofolate + NADP+ + H2O <=> Tetrahydrofolate + CO2 + NADPH + H+ (R00941, EC 1.5.1.6). Catalysed by formyltetrahydrofolate dehydrogenase: 119107143, 119108687.
* 10-Formyltetrahydrofolate <=> Tetrahydrofolate. 10-Formyltetrahydrofolate + 5'-Phosphoribosylglycinamide <=> Tetrahydrofolate + 5'-Phosphoribosyl-N-formylglycinamide (R04325, EC 2.1.2.2). Catalysed by phosphoribosylamine--glycine ligase / phosphoribosylglycinamide formyltransferase / phosphoribosylformylglycinamidine cyclo-ligase: 119097321, 119097323.
* 10-Formyltetrahydrofolate <=> Tetrahydrofolate. 10-Formyltetrahydrofolate + 1-(5'-Phosphoribosyl)-5-amino-4-imidazolecarboxamide <=> Tetrahydrofolate + 1-(5'-Phosphoribosyl)-5-formamido-4-imidazolecarboxamide (R04560, EC 2.1.2.3). Catalysed by phosphoribosylaminoimidazolecarboxamide formyltransferase / IMP cyclohydrolase: 119098774, 119098988.
* Glycine + S-Adenosyl-L-methionine => Sarcosine + S-Adenosyl-L-homocysteine. S-Adenosyl-L-methionine + Glycine <=> S-Adenosyl-L-homocysteine + Sarcosine (R00367, EC 2.1.1.20). Catalysed by glycine N-methyltransferase: 119093211, 119093213.
* L-Homocysteine => L-Methionine. S-Methyl-L-methionine + L-Homocysteine <=> 2 L-Methionine (R11063, EC 2.1.1.10). Catalysed by homocysteine S-methyltransferase: 119090629.
* Folate => Tetrahydrofolate. Tetrahydrofolate + 2 NAD+ <=> Folate + 2 NADH + 2 H+ (R00937, EC 1.5.1.3). Catalysed by dihydrofolate reductase: 119103483, 119103498, 119103783.
* Folate => Tetrahydrofolate. Tetrahydrofolate + 2 NADP+ <=> Folate + 2 NADPH + 2 H+ (R00940, EC 1.5.1.3). Catalysed by dihydrofolate reductase: 119103483, 119103498, 119103783.
* Folate <=> Dihydrofolate. Dihydrofolate + NAD+ <=> Folate + NADH + H+ (R02235, EC 1.5.1.3). Catalysed by dihydrofolate reductase: 119103483, 119103498, 119103783.
* Folate <=> Dihydrofolate. Dihydrofolate + NADP+ <=> Folate + NADPH + H+ (R02236, EC 1.5.1.3). Catalysed by dihydrofolate reductase: 119103483, 119103498, 119103783.

Other genes on the map
* 119112217: glycine dehydrogenase (decarboxylating), mitochondrial-like [K00281; EC 1.4.4.2]
* 119089734: dihydrolipoyl dehydrogenase, mitochondrial-like [K00382; EC 1.8.1.4]
* 119089365: glycine cleavage system H protein-like [K02437]
* 119090504: glycine cleavage system H protein-like [K02437]

Modules complete in this genome
* Methionine degradation (M00035)
* C1-unit interconversion, eukaryotes (M00141)
* Cysteine biosynthesis, homocysteine + serine => cysteine (M00338)
* Glycine cleavage system (M00621)
* Betaine metabolism, animals, betaine => glycine (M00974)
